MapMan bin: Cell wall organisation > hemicellulose > xylan > biosynthesis > galacturonosyltransferase
Species: Malus domestica
Database: MapMan bin assignment (PLAZA 5.0)
Identifier: 21.2.2.1.1
Parent bin: Cell wall organisation > hemicellulose > xylan > biosynthesis

Genes assigned to this bin (10):
- MD03G1271300
- MD08G1036800
- MD17G1042500
- MD16G1180100
- MD13G1046300
- MD15G1269900
- MD16G1048100
- MD02G1155400
- MD13G1178900
- MD11G1291900
